Acetyl-CoA biosynthesis in Cryobacterium psychrophilum

Class: Metabolic intermediate biosynthesis. Proteins placed by automatic annotation (unreviewed entries).

Sub-pathway: acetyl-CoA from acetate
Step 1 of 2: acetate kinase (EC 2.7.2.1). Genes: ackA (E3T53_13835, A0A4Y8KJH8)
  acetate + ATP = acetyl phosphate + ADP [RHEA:11352]
Step 2 of 2: phosphate acetyltransferase (EC 2.3.1.8). Genes: E3T53_13840 (A0A4Y8KLD1)
  acetyl-CoA + phosphate = acetyl phosphate + CoA [RHEA:19521]
